Fructose and mannose metabolism - Jatrophihabitans telluris
KEGG pathway jtl00051
Organism: Jatrophihabitans telluris (Prokaryotes > Bacteria > Actinomycetota > Jatrophihabitans)
The steps and any description are KEGG's general ones. This genome's genes are matched to them by orthology.
Only part of this genome's gene assignments is listed here.
Class: Metabolism > Carbohydrate metabolism

## GDP-Man biosynthesis, Fru-6P => GDP-Man (module M01000, complete in this genome)
(1) D-Fructose 6-phosphate <=> D-Mannose 6-phosphate. D-Mannose 6-phosphate <=> D-Fructose 6-phosphate (R00772, EC 5.3.1.8). Catalysed by mannose-6-phosphate isomerase: manA (M6D93_14655).
(2) D-Mannose 6-phosphate <=> D-Mannose 1-phosphate (R01818, EC 5.4.2.8). Catalysed by phosphomannomutase: M6D93_14675, M6D93_16050.
(3) D-Mannose 1-phosphate => GDP-mannose. Reaction R00885.

## Further reactions
* D-Fructose => D-Fructose 6-phosphate. ATP + D-Fructose <=> ADP + D-Fructose 6-phosphate (R00760, EC 2.7.1.4). Catalysed by fructokinase: M6D93_10110.
* D-Fructose 6-phosphate => D-Fructose 1,6-bisphosphate. ATP + D-Fructose 6-phosphate <=> ADP + D-Fructose 1,6-bisphosphate (R00756, EC 2.7.1.11). Catalysed by ATP-dependent phosphofructokinase / diphosphate-dependent phosphofructokinase: M6D93_13060.
* D-Fructose 1,6-bisphosphate => D-Fructose 6-phosphate. D-Fructose 1,6-bisphosphate + H2O <=> D-Fructose 6-phosphate + Orthophosphate (R00762, EC 3.1.3.11). Catalysed by fructose-1,6-bisphosphatase II: glpX (M6D93_15860).
* D-Fructose 6-phosphate <=> D-Fructose 1,6-bisphosphate. Diphosphate + D-Fructose 6-phosphate <=> Orthophosphate + D-Fructose 1,6-bisphosphate (R00764, EC 2.7.1.90). Catalysed by ATP-dependent phosphofructokinase / diphosphate-dependent phosphofructokinase: M6D93_13060.
* D-Fructose 1,6-bisphosphate <=> D-Glyceraldehyde 3-phosphate. D-Fructose 1,6-bisphosphate <=> Glycerone phosphate + D-Glyceraldehyde 3-phosphate (R01068, EC 4.1.2.13). Catalysed by fructose-bisphosphate aldolase, class II: M6D93_18420, fbaA (M6D93_18795).
* D-Glyceraldehyde 3-phosphate <=> Glycerone phosphate (R01015, EC 5.3.1.1). Catalysed by triosephosphate isomerase (TIM): tpiA (M6D93_09275).
* D-Fructose 1-phosphate <=> Glycerone phosphate + D-Glyceraldehyde (R02568, EC 4.1.2.13). Catalysed by fructose-bisphosphate aldolase, class II: M6D93_18420, fbaA.
* L-Rhamnose <=> L-Rhamnulose (R02437, EC 5.3.1.14). Catalysed by L-rhamnose isomerase / sugar isomerase: rhaI (M6D93_14140).
* alpha-D-Glucose <=> D-Fructose (R00878, EC 5.3.1.5). Catalysed by xylose isomerase: xylA (M6D93_01745).
* D-Allose 6-phosphate <=> D-Allulose 6-phosphate (R09030, EC 5.3.1.6). Catalysed by ribose 5-phosphate isomerase B: M6D93_06530.

## Modules complete in this genome
* GDP-Man biosynthesis, Fru-6P => GDP-Man (M01000)
